Primary bile acid biosynthesis in unclassified Clostridiales Family XIII. Incertae Sedis (metagenomic species pangenome msp_0793)
Subsystem of Gut microbiome atlas model msp_0793, a genome-scale metabolic model of unclassified Clostridiales Family XIII. Incertae Sedis (metagenomic species pangenome msp_0793). It holds 4 reactions.
The model file names no subsystems; reactions are grouped by the subsystem or pathway that their identifiers have in BiGG, VMH, KEGG or MetaCyc, so a group may be only a fragment of its pathway.

1. Taurocholate amidohydrolase (rxn02015), EC 3.5.1.24
   H2O + Taurocholate <=> Taurine + Cholate  (cytosol)

2. chenodeoxycholoyltaurine amidohydrolase (rxn02796), EC 3.5.1.24, 3.5.1.74
   H2O + Taurochenodeoxycholate <=> Taurine + Chenodiol  (cytosol)

3. Glycochenodeoxycholate amidohydrolase (rxn02795), EC 3.5.1.24
   H2O + Glycochenodeoxycholate <=> Glycine + Chenodiol  (cytosol)

4. Glycocholate amidohydrolase (rxn04068), EC 3.5.1.24
   H2O + Glycocholate <=> Glycine + Cholate  (cytosol)